Protein homeostasis > protein quality control > ER Quality Control (ERQC) machinery > calnexin/calreticulin chaperone system > CNX-CRT cycle
Gossypium hirsutum, MapMan bin assignment (PLAZA 5.0)

Identifier: 19.1.1.1.1
Parent bin: Protein homeostasis > protein quality control > ER Quality Control (ERQC) machinery > calnexin/calreticulin chaperone system
Child terms with annotated genes: Protein homeostasis > protein quality control > ER Quality Control (ERQC) machinery > calnexin/calreticulin chaperone system > CNX-CRT cycle > lectin chaperone (CNX) (8); Protein homeostasis > protein quality control > ER Quality Control (ERQC) machinery > calnexin/calreticulin chaperone system > CNX-CRT cycle > lectin chaperone (CRT) (12)

Protein homeostasis > protein quality control > ER Quality Control (ERQC) machinery > calnexin/calreticulin chaperone system > CNX-CRT cycle > lectin chaperone (CNX) (8):
- Gohir.A07G045900
- Gohir.A11G039000
- Gohir.D11G042300
- Gohir.A12G194600
- Gohir.D07G050300
- Gohir.A09G248200
- Gohir.D12G197000
- Gohir.D09G249200

Protein homeostasis > protein quality control > ER Quality Control (ERQC) machinery > calnexin/calreticulin chaperone system > CNX-CRT cycle > lectin chaperone (CRT) (12):
- Gohir.D13G115000
- Gohir.D11G283000
- Gohir.D02G012000
- Gohir.A13G175700
- Gohir.A02G011200
- Gohir.A02G106200
- Gohir.D13G181400
- Gohir.A13G111900
- Gohir.A13G175401
- Gohir.D13G181300
- Gohir.D03G071800
- Gohir.A11G272800
